Asparagine biosynthesis in Conexivisphaera calida NAS-02

Genome GCF_013340765.1 (Nitrososphaerota); 1 of 2 orthologous groups present.

- AsnB, Asparagine synthetase B (glutamine-hydrolyzing) (COG0367; EC 6.3.5.4): NAS2_RS04980 (WP_174448624.1, 338 aa)
  L-aspartate + L-glutamine + ATP + H2O = L-asparagine + L-glutamate + AMP + diphosphate + H(+)
Not found in this genome: AsnA (COG2502)
